Photobacterium_phosphoreum_S49_bc44_testmultiplegenomes (TheMEMOLab/SalmonMicrobialGenomeAtlas_SMGA): Biotin metabolism
Organism: Photobacterium phosphoreum
7 reactions and 8 genes.
The model file names no subsystems; reactions are grouped by the subsystem or pathway that their identifiers have in BiGG, VMH, KEGG or MetaCyc, so a group may be only a fragment of its pathway.

1. 6 Carboxyhexanoyl CoA L alanine C carboxyhexanoyltransferase decarboxylating, EC 2.3.1.47
   H+ + L-Alanine + Pimeloyl-CoA -> CO2 + Coenzyme A + 8-Amino-7-oxononanoate  (cytosol)
   Genes: Photobacterium_phosphoreum_S49_bc44__testmultiplegenomes.RAST.CDS.598

2. S Adenosyl L methionine 8 amino 7 oxononanoate aminotransferase, EC 2.6.1.62
   S-Adenosyl-L-methionine + 8-Amino-7-oxononanoate <-> S-Adenosyl-4-methylthio-2-oxobutanoate + 7,8-Diaminononanoate  (cytosol)
   Genes: Photobacterium_phosphoreum_S49_bc44__testmultiplegenomes.RAST.CDS.600

3. 7 8 Diaminononanoate carbon dioxide cyclo ligase, EC 6.3.3.3
   ATP + CO2 + 7,8-Diaminononanoate -> 3 H+ + ADP + Phosphate + Dethiobiotin  (cytosol)
   Genes: Photobacterium_phosphoreum_S49_bc44__testmultiplegenomes.RAST.CDS.596

4. Biotin sulfoxide reductase
   H+ + Nicotinamide adenine dinucleotide phosphate - reduced + D-biotin d-sulfoxide -> H2O + Nicotinamide adenine dinucleotide phosphate + Biotin  (cytosol)
   Genes: Photobacterium_phosphoreum_S49_bc44__testmultiplegenomes.RAST.CDS.3102 or Photobacterium_phosphoreum_S49_bc44__testmultiplegenomes.RAST.CDS.4118

5. biotin CoA ligase AMP forming, EC 6.2.1.11, 6.3.4.10, 6.3.4.11
   ATP + Biotin -> Diphosphate + Biotinyl 5 AMP  (cytosol)
   Genes: Photobacterium_phosphoreum_S49_bc44__testmultiplegenomes.RAST.CDS.1732 or Photobacterium_phosphoreum_S49_bc44__testmultiplegenomes.RAST.CDS.1733

6. Biotinyl 5 AMP apo carboxylase ligase AMP forming, EC 6.3.4.10, 6.3.4.11, 6.3.4.15
   Biotinyl 5 AMP + Apocarboxylase (Lys residue) <-> H+ + AMP + Holocarboxylase (biotin covalent bound to Lys residue of apoC)  (cytosol)
   Genes: Photobacterium_phosphoreum_S49_bc44__testmultiplegenomes.RAST.CDS.1732 or Photobacterium_phosphoreum_S49_bc44__testmultiplegenomes.RAST.CDS.1733

7. pimelyl acyl carrier protein methyl ester hydrolase, EC 3.1.1.85
   H2O + O-[S-(6-methoxycarbonylhexanoyl)pantetheine-4'-phosphoryl]-L-serine(1-) residue <-> Methanol + 7-Hydroxy-7-oxoheptanoyl-[acyl-carrier protein]  (cytosol)
   Genes: Photobacterium_phosphoreum_S49_bc44__testmultiplegenomes.RAST.CDS.2056

Genes: Photobacterium_phosphoreum_S49_bc44__testmultiplegenomes.RAST.CDS.1732, Photobacterium_phosphoreum_S49_bc44__testmultiplegenomes.RAST.CDS.1733, Photobacterium_phosphoreum_S49_bc44__testmultiplegenomes.RAST.CDS.596, Photobacterium_phosphoreum_S49_bc44__testmultiplegenomes.RAST.CDS.598, Photobacterium_phosphoreum_S49_bc44__testmultiplegenomes.RAST.CDS.600, Photobacterium_phosphoreum_S49_bc44__testmultiplegenomes.RAST.CDS.3102, Photobacterium_phosphoreum_S49_bc44__testmultiplegenomes.RAST.CDS.4118, Photobacterium_phosphoreum_S49_bc44__testmultiplegenomes.RAST.CDS.2056